Organism: Streptomyces antioxidans. Proteins placed by automatic annotation (unreviewed entries).

Sub-pathway: iminoaspartate from L-aspartate (oxidase route)
Step 1 of 1: L-aspartate oxidase (EC 1.4.3.16). Genes: VT50_0200330 (A0A1V4DCU2)
  L-aspartate + O2 = iminosuccinate + H2O2 [RHEA:25876]

Sub-pathway: nicotinate D-ribonucleotide from nicotinate
Step 1 of 1: nicotinate phosphoribosyltransferase (EC 6.3.4.21). Genes: VT50_0212360 (A0A1V4D7H0), VT50_0206590 (A0A1V4DA48)
  5-phospho-alpha-D-ribose 1-diphosphate + nicotinate + ATP + H2O = nicotinate beta-D-ribonucleotide + ADP + phosphate + diphosphate [RHEA:36163]

Sub-pathway: quinolinate from L-kynurenine
Step 2 of 3: kynureninase (EC 3.7.1.3). Genes: kynU (VT50_0207005, A0A1V4DAE8)
  L-kynurenine + H2O = anthranilate + L-alanine + H(+) [RHEA:16813]
  3-hydroxy-L-kynurenine + H2O = 3-hydroxyanthranilate + L-alanine + H(+) [RHEA:25143]

Sub-pathway: quinolinate from iminoaspartate
Step 1 of 1: quinolinate synthase (EC 2.5.1.72). Genes: nadA (VT50_0217275, A0A1V4D4C0)
  iminosuccinate + dihydroxyacetone phosphate = quinolinate + phosphate + 2 H2O + H(+) [RHEA:25888]

Sub-pathway: nicotinate D-ribonucleotide from quinolinate
Step 1 of 1: nicotinate-nucleotide diphosphorylase (carboxylating) (EC 2.4.2.19). Genes: VT50_0200335 (A0A1V4DDD9)
  nicotinate beta-D-ribonucleotide + CO2 + diphosphate = quinolinate + 5-phospho-alpha-D-ribose 1-diphosphate + 2 H(+) [RHEA:12733]

Sub-pathway: deamido-NAD(+) from nicotinate D-ribonucleotide
Step 1 of 1: nicotinate-nucleotide adenylyltransferase (EC 2.7.7.18). Genes: nadD (VT50_0219725, A0A1V4D3A3)
  nicotinate beta-D-ribonucleotide + ATP + H(+) = deamido-NAD(+) + diphosphate [RHEA:22860]

Sub-pathway: NAD(+) from deamido-NAD(+) (L-Gln route)
Step 1 of 1: NAD(+) synthase (glutamine-hydrolyzing) (EC 6.3.5.1). Genes: nadE (VT50_0220925, A0A1V4D2F2)
  deamido-NAD(+) + L-glutamine + ATP + H2O = L-glutamate + AMP + diphosphate + NAD(+) + H(+) [RHEA:24384]

Pathway: NAD(+) biosynthesis (cofactor biosynthesis) in Streptomyces antioxidans.
